Cell cycle organisation > organelle division > plastid division > peptidoglycan system > GlcNAc:UDP-N-acetylmuramic acid pentapeptide-PP-undecaprenol formation > enzyme MraY
Lupinus albus, MapMan bin assignment (PLAZA 5.0)

Identifier: 13.6.1.8.3.1
Parent bin: Cell cycle organisation > organelle division > plastid division > peptidoglycan system > GlcNAc:UDP-N-acetylmuramic acid pentapeptide-PP-undecaprenol formation

Genes assigned to this bin (1):
- Lalb_Chr18g0055531
